Dimethylallyl diphosphate biosynthesis in Paragemmobacter straminiformis

Class: Isoprenoid biosynthesis. Proteins placed by automatic annotation (unreviewed entries).

Sub-pathway: dimethylallyl diphosphate from (2E)-4-hydroxy-3-methylbutenyl diphosphate
Step 1 of 1: 4-hydroxy-3-methylbut-2-enyl diphosphate reductase (EC 1.17.7.4). Genes: ispH (H7F16_18540, A0A842IE17)
  isopentenyl diphosphate + 2 oxidized [2Fe-2S]-[ferredoxin] + H2O = (2E)-4-hydroxy-3-methylbut-2-enyl diphosphate + 2 reduced [2Fe-2S]-[ferredoxin] + 2 H(+) [RHEA:24488]
  dimethylallyl diphosphate + 2 oxidized [2Fe-2S]-[ferredoxin] + H2O = (2E)-4-hydroxy-3-methylbut-2-enyl diphosphate + 2 reduced [2Fe-2S]-[ferredoxin] + 2 H(+) [RHEA:24825]

Sub-pathway: dimethylallyl diphosphate from isopentenyl diphosphate
Step 1 of 1: isopentenyl-diphosphate Delta-isomerase (EC 5.3.3.2). Genes: idi (H7F16_13985, A0A842IAK3)
  isopentenyl diphosphate = dimethylallyl diphosphate [RHEA:23284]
